Organism: Carpinus fangiana
Source: MapMan bin assignment (PLAZA 5.0)

Photoreceptor (1):
Cfa009038

MapMan bin: External stimuli response > light > UV-A/blue light > PLP-mediated photoperception
Identifier: 26.1.2.4
Parent bin: External stimuli response > light > UV-A/blue light
Child terms with annotated genes: External stimuli response > light > UV-A/blue light > PLP-mediated photoperception > photoreceptor (PLP) (1)
